A KEGG organism pathway
Organism: Methanosphaera stadtmanae (Prokaryotes > Archaea > Methanobacteriota > Methanosphaera)
Derived from the reference map by orthology, which does not show that the pathway is active here.

Reactions:
D-Glutamine => D-Glutamate. D-Glutamine + H2O <=> D-Glutamate + Ammonia (R01579, EC 3.5.1.2). Catalysed by phosphoribosylformylglycinamidine synthase subunit PurQ / glutaminase: purQ (Msp_1193).
D-Glutamate => UDP-N-acetylmuramoyl-L-alanyl-D-glutamate. ATP + UDP-N-acetylmuramoyl-L-alanine + D-Glutamate <=> ADP + Orthophosphate + UDP-N-acetylmuramoyl-L-alanyl-D-glutamate (R02783, EC 6.3.2.9). Catalysed by UDP-N-acetylmuramoylalanine--D-glutamate ligase: Msp_1286.
LL-2,6-Diaminoheptanedioate <=> meso-2,6-Diaminoheptanedioate (R02735, EC 5.1.1.7). Catalysed by diaminopimelate epimerase: dapF (Msp_1579).
meso-2,6-Diaminoheptanedioate => L-Lysine. meso-2,6-Diaminoheptanedioate <=> L-Lysine + CO2 (R00451, EC 4.1.1.20). Catalysed by diaminopimelate decarboxylase: lysA (Msp_1578).

Compounds on the reference map, across all species:
Pyruvate; L-Glutamate; 2-Oxoglutarate; Oxaloacetate; Glycine; L-Alanine; L-Lysine; L-Aspartate; L-Arginine; L-Glutamine; L-Serine; L-Methionine; L-Ornithine; L-Phenylalanine; Acetaldehyde; L-Cysteine; D-Alanine; Putrescine; L-Histidine; L-Proline; Phenylpyruvate; L-Threonine; D-Glutamate; D-Aspartate; 5-Aminopentanoate; 2,5-Dioxopentanoate; D-Ornithine; N-Acetyl-L-glutamate; LL-2,6-Diaminoheptanedioate; meso-2,6-Diaminoheptanedioate; UDP-N-acetylmuramoyl-L-alanyl-D-glutamate; D-Lysine; D-Serine; D-Proline; D-Arginine; D-Cysteine; D-Glutamine; D-Threonine; D-Methionine; D-Alanyl-D-alanine; 5-Amino-2-oxopentanoic acid; Hydroxyproline; 4-Methylthio-2-oxobutanoic acid; Bacitracin; Cadaverine; D-Lombricine; 5-Oxo-D-proline; D-Phenylalanine; N-Phospho-D-lombricine; 6-Amino-2-oxohexanoate; 2-Amino-4-oxopentanoic acid; cis-4-Hydroxy-D-proline; 1-Pyrroline-2-carboxylate; 5-Guanidino-2-oxopentanoate; 5-D-Glutamyl-D-glutamyl-peptide; (2R,4S)-2,4-Diaminopentanoate; O-D-Alanyl-poly(ribitol phosphate); 1-Pyrroline-4-hydroxy-2-carboxylate; D-Alanyl-alanyl-poly(glycerolphosphate); (2R,5S)-2,5-Diaminohexanoate; N-Acetyl-D-phenylalanine; 2-Amino-5-oxohexanoate; Linatine; 2-Oxo-4-hydroxy-5-aminovalerate; Pyrrole-2-carboxylate; D-Histidine; Staphylopine; (2S)-2-Amino-4-{[(1R)-1-carboxy-2-(1H-imidazol-4-yl)ethyl]amino}butanoate; N-Acetyl-D-glutamate

This pathway is D-Amino acid metabolism - Methanosphaera stadtmanae.
KEGG pathway mst00470
Class: Metabolism > Metabolism of other amino acids

Related pathways:
Glycolysis / Gluconeogenesis; Citrate cycle (TCA cycle); Alanine, aspartate and glutamate metabolism; Glycine, serine and threonine metabolism; Cysteine and methionine metabolism; Lysine biosynthesis; Lysine degradation; Arginine and proline metabolism; Histidine metabolism; Phenylalanine metabolism; Pyruvate metabolism
